Gluconeogenesis in Rouxiella chamberiensis DSM 28324

Genome GCF_026967475.1 (Gammaproteobacteria); 4 of 6 orthologous groups present.

- PpsA, Phosphoenolpyruvate synthase/pyruvate phosphate dikinase (COG0574; EC 2.7.9.1;EC 2.7.9.2): O1V66_RS09775 (WP_269128285.1, 87 aa), O1V66_RS09780 (WP_269128286.1, 438 aa)
  pyruvate + phosphate + ATP = phosphoenolpyruvate + AMP + diphosphate + H(+); pyruvate + ATP + H2O = phosphoenolpyruvate + AMP + phosphate + 2 H(+)
- PckA, Phosphoenolpyruvate carboxykinase, ATP-dependent (COG1866; EC 4.1.1.49): O1V66_RS18630 (WP_045048666.1, 539 aa)
  oxaloacetate + ATP = phosphoenolpyruvate + ADP + CO2
- Fbp, Fructose-1,6-bisphosphatase (COG0158; EC 3.1.3.11): O1V66_RS19505 (WP_045049001.1, 334 aa)
  beta-D-fructose 1,6-bisphosphate + H2O = beta-D-fructose 6-phosphate + phosphate
- SuhB, Archaeal fructose-1,6-bisphosphatase (COG0483; EC 3.1.3.11): O1V66_RS00630 (WP_045049308.1, 267 aa), O1V66_RS15475 (WP_241481422.1, 286 aa)
  beta-D-fructose 1,6-bisphosphate + H2O = beta-D-fructose 6-phosphate + phosphate
Not found in this genome: PckG (COG1274), FbpC (COG3855)
